LPS lipid A biosynthesis in Izhakiella capsodis

Class: Bacterial outer membrane biogenesis. Proteins placed by automatic annotation (unreviewed entries).

Member: UDP-N-acetylglucosamine diphosphorylase (EC 2.7.7.23); glucosamine-1-phosphate N-acetyltransferase (EC 2.3.1.157). Genes: glmU (SAMN05216516_11033, A0A1I4ZXC7)
  N-acetyl-alpha-D-glucosamine 1-phosphate + UTP + H(+) = UDP-N-acetyl-alpha-D-glucosamine + diphosphate [RHEA:13509]
  alpha-D-glucosamine 1-phosphate + acetyl-CoA = N-acetyl-alpha-D-glucosamine 1-phosphate + CoA + H(+) [RHEA:13725]
